Translation factors in Pannonibacter phragmitetus 31801

Genome GCF_001484065.1 (Alphaproteobacteria); 12 of 21 orthologous groups present.

- TufA, Translation elongation factor EF-Tu, a GTPase (COG0050): APZ00_RS21665 (WP_058900184.1, 396 aa)
- Pth, Peptidyl-tRNA hydrolase (COG0193; EC 3.1.1.29): APZ00_RS13450 (WP_058899225.1, 255 aa)
  an N-acyl-L-alpha-aminoacyl-tRNA + H2O = an N-acyl-L-amino acid + a tRNA + H(+)
- PrfA, Protein chain release factor RF1 (COG0216): APZ00_RS08370 (WP_058898651.1, 357 aa)
- Efp, Translation elongation factor P (EF-P)/translation initiation factor 5A (eIF-5A) (COG0231): APZ00_RS09450 (WP_019965123.1, 187 aa)
- Tsf, Translation elongation factor EF-Ts (COG0264): APZ00_RS17615 (WP_050473214.1, 307 aa)
- InfC, Translation initiation factor IF-3 (COG0290): APZ00_RS07355 (WP_026355866.1, 180 aa)
- InfA, Translation initiation factor IF-1 (COG0361): APZ00_RS24070 (WP_019962913.1, 72 aa)
- FusA, Translation elongation factor EF-G, a GTPase (COG0480): APZ00_RS13750 (WP_058899260.1, 686 aa), APZ00_RS21670 (WP_058900185.1, 691 aa)
- InfB, Translation initiation factor IF-2, a GTPase (COG0532): APZ00_RS05035 (WP_058898245.1, 912 aa)
- PrfB, Protein chain release factor PrfB (COG1186): APZ00_RS17380 (WP_099052115.1, 376 aa), APZ00_RS18250 (WP_058899769.1, 150 aa)
- eRF1, Peptide chain release factor 1 (eRF1) (COG1503): APZ00_RS16805 (WP_058899605.1, 373 aa)
- PrfC, Peptide chain release factor RF-3 (COG4108): APZ00_RS23935 (WP_050470986.1, 529 aa)
Not found in this genome: SUI1 (COG0023), SUI2 (COG1093), GCD2 (COG1184), GCD7 (COG1601), TIF6 (COG1976), EFB1 (COG2092), SelB (COG3276), TEF1 (COG5256), GCD11 (COG5257)
